Selenocysteinyl-tRNA(Sec) biosynthesis in Marinimicrobium koreense

Class: Aminoacyl-tRNA biosynthesis. Proteins placed by automatic annotation (unreviewed entries).

Sub-pathway: L-seryl-tRNA(Sec) from L-serine and tRNA(Sec)
Step 1 of 1: serine--tRNA ligase (EC 6.1.1.11). Genes: serS (EDC38_1054, A0A3N1NYS5)
  tRNA(Sec) + L-serine + ATP = L-seryl-tRNA(Sec) + AMP + diphosphate + H(+) [RHEA:42580]
  tRNA(Ser) + L-serine + ATP = L-seryl-tRNA(Ser) + AMP + diphosphate + H(+) [RHEA:12292]
